Organism: Galdieria sulphuraria
Source: MapMan bin assignment (Mercator4 X4, Ensembl Plants 39)

Non-photochemical quenching (11):
Gasu_29620, Gasu_15230, Gasu_64440, Gasu_39180, Gasu_11630, Gasu_37550, Gasu_57520, Gasu_01070, Gasu_15240, Gasu_54160, Gasu_11610

MapMan bin: Photosynthesis > photophosphorylation > photosystem II > photoprotection
Identifier: 1.1.1.5
Parent bin: Photosynthesis > photophosphorylation > photosystem II
Child terms with annotated genes: Photosynthesis > photophosphorylation > photosystem II > photoprotection > non-photochemical quenching (NPQ) (11)
